# Prothrombinase complex

Organism: Drosophila melanogaster
Cofactors: Calcium

## Subunits
Neurexin-4 (Nrx-IV, UniProt Q9VTU5). Seems to play a role in the formation and function of septate junctions. Septate junctions, which are the equivalent of vertebrates tight junctions, are characterized by regular arrays of transverse structures that span the intermembrane space and form a physical barrier to diffusion. Required for the blood-brain barrier formation.
Serine proteinase stubble (Sb, UniProt Q9VEY6), EC 3.4.21.-. Hormone dependent protease required for epithelial morphogenesis, including the formation of bristles, legs, and wings. Has a dual function, detaches imaginal disk cells from extracellular matrices through its extracellular proteolytic domain and transmits an outside-to-inside signal to its intracellular domain to modify the cytoskeleton during morphogenesis.